Gut microbiome atlas model msp_1391: Aminoacyl-tRNA biosynthesis
Organism: unclassified Phascolarctobacterium (metagenomic species pangenome msp_1391)
18 reactions.
The model file names no subsystems; reactions are grouped by the subsystem or pathway that their identifiers have in BiGG, VMH, KEGG or MetaCyc, so a group may be only a fragment of its pathway.

1. L-Tyrosine:tRNA(Tyr) ligase (AMP-forming) (rxn06280), EC 6.1.1.1
   ATP + H+ + L-Tyrosine + tRNA(Tyr) -> PPi + AMP + L-Tyrosyl-tRNA(Tyr)  (cytosol)

2. L-Alanine:tRNA(Ala) ligase (AMP-forming) (rxn06300), EC 6.1.1.7
   ATP + L-Alanine + H+ + tRNA(Ala) -> PPi + AMP + L-Alanyl-tRNA  (cytosol)

3. L-Arginine:tRNA(Arg) ligase (AMP-forming) (rxn06432), EC 6.1.1.19
   ATP + L-Arginine + H+ + tRNA(Arg) -> PPi + AMP + L-Arginyl-tRNA  (cytosol)

4. L-Asparagine:tRNA(Asn) ligase (AMP-forming) (rxn06434), EC 6.1.1.22
   ATP + H+ + L-Asparagine + tRNA(Asn) -> PPi + AMP + Asn-tRNA(Asn)  (cytosol)

5. L-Cysteine:tRNA(Cys) ligase (AMP-forming) (rxn06435), EC 6.1.1.16
   ATP + H+ + L-Cysteine + tRNA(Cys) -> PPi + AMP + L-Cysteinyl-tRNA(Cys)  (cytosol)

6. L-Glutamine:tRNA(Gln) ligase (AMP-forming) (rxn06437), EC 6.1.1.18
   ATP + L-Glutamine + H+ + tRNA(Gln) -> PPi + AMP + Gln-tRNA(Gln)  (cytosol)

7. Glycine:tRNA(Gly) ligase (AMP-forming) (rxn06438), EC 6.1.1.14
   ATP + Glycine + H+ + tRNA(Gly) -> PPi + AMP + Glycyl-tRNA(Gly)  (cytosol)

8. L-Histidine:tRNA(His) ligase (AMP-forming) (rxn06439), EC 6.1.1.21
   ATP + H+ + L-Histidine + tRNA(His) -> PPi + AMP + L-Histidyl-tRNA(His)  (cytosol)

9. L-Isoleucine:tRNA(Ile) ligase (AMP-forming) (rxn06440), EC 6.1.1.5
   ATP + H+ + L-Isoleucine + tRNA(Ile) -> PPi + AMP + L-Isoleucyl-tRNA(Ile)  (cytosol)

10. L-Leucine:tRNA(Leu) ligase (AMP-forming) (rxn06441), EC 6.1.1.4
   ATP + H+ + L-Leucine + tRNA(Leu) -> PPi + AMP + L-Leucyl-tRNA  (cytosol)

11. L-Methionine:tRNAMet ligase (AMP-forming) (rxn06443), EC 6.1.1.10
   ATP + L-Methionine + H+ + tRNA(Met) -> PPi + AMP + L-Methionyl-tRNA  (cytosol)

12. L-Phenylalanine:tRNA(Ala) ligase (AMP-forming) (rxn06444), EC 6.1.1.20
   ATP + L-Phenylalanine + H+ + tRNA(Phe) -> PPi + AMP + L-Phenylalanyl-tRNA(Phe)  (cytosol)

13. L-Proline:tRNA(Pro) ligase (AMP-forming) (rxn06445), EC 6.1.1.15
   ATP + H+ + L-Proline + tRNA(Pro) -> PPi + AMP + L-Prolyl-tRNA(Pro)  (cytosol)

14. L-Serine:tRNA(Ser) ligase (AMP-forming) (rxn06446), EC 6.1.1.11
   ATP + L-Serine + tRNA(Ser) -> PPi + AMP + L-Seryl-tRNA(Ser)  (cytosol)

15. L-Threonine:tRNA(Thr) ligase (AMP-forming) (rxn06447), EC 6.1.1.3
   ATP + L-Threonine + tRNA(Thr) -> PPi + AMP + L-Threonyl-tRNA(Thr)  (cytosol)

16. L-Tryptophan -tRNA(Trp) ligase (AMP-forming) (rxn06448), EC 6.1.1.2
   ATP + L-Tryptophan + H+ + tRNA(Trp) -> PPi + AMP + L-Tryptophanyl-tRNA(Trp)  (cytosol)

17. L-Valine:tRNAVal ligase (AMP-forming) (rxn06449), EC 6.1.1.9
   ATP + H+ + L-Valine + tRNA(Val) -> PPi + AMP + L-Valyl-tRNA(Val)  (cytosol)

18. L-Aspartate:tRNA(Asp) ligase (AMP-forming) (rxn06936), EC 6.1.1.12, 6.1.1.23
   ATP + L-Aspartate + H+ + tRNA(Asp) -> PPi + AMP + L-Aspartyl-tRNA(Asp)  (cytosol)